One subsystem of 2650157.13 (emmamglass/ProbioticsAndWomensHealth), a genome-scale metabolic model of Bacteroides zhangwenhongii: 3 reactions and 3 genes.
The model file names no subsystems; reactions are grouped by the subsystem or pathway that their identifiers have in BiGG, VMH, KEGG or MetaCyc, so a group may be only a fragment of its pathway.
Identifiers like dml:Dmul_11600 are KEGG genes, often of other species, which seem to stand in for this genome's matching genes.

1. Acyl-Coa Oxidase, EC 1.3.3.6
   Myristoyl-CoA + O2 → (2E)-Tetradecenoyl-CoA + H2O2  (cytosol)
   Genes: dml:Dmul_11600 or laj:A0128_11770

2. Acyl-Coa Oxidase, EC 1.3.3.6
   O2 + Palmitoyl-CoA → (2E)-Hexadecenoyl-CoA + H2O2  (cytosol)
   Genes: dml:Dmul_11600 or laj:A0128_11770

3. Acyl-Coa Oxidase, EC 1.3.3.6
   Hexanoyl-CoA + O2 → (2E)-Hexenoyl-CoA + H2O2  (cytosol)
   Genes: dml:Dmul_11600 or ctc:CTC_01387 or laj:A0128_11770

Genes: dml:Dmul_11600, laj:A0128_11770, ctc:CTC_01387

Subsystem: fatty acid beta-oxidation II (peroxisome)